Glutathione metabolism in Saccharibacillus brassicae
Subsystem of 2583377.4 (emmamglass/ProbioticsAndWomensHealth), a genome-scale metabolic model of Saccharibacillus brassicae. It holds 6 reactions and 10 genes.
The model file names no subsystems; reactions are grouped by the subsystem or pathway that their identifiers have in BiGG, VMH, KEGG or MetaCyc, so a group may be only a fragment of its pathway.
Identifiers like ald:GFH31_05465 are KEGG genes, often of other species, which seem to stand in for this genome's matching genes.

reaction | equation | compartment | EC | gene rule | PMID
rxn31689_c: Cytosol Aminopeptidase | R-S-Cysteinylglycine + H2O ⇌ R-S-Alanine + Glycine | cytosol | 3.4.11.1, 3.4.11.2, 3.4.11.23 | ald:GFH31_05465 or tav:G4V39_07670 or meg:DKB62_06195 | -
rxn32991_c: L-cysteinylglycine dipeptidase | Cys-Gly + H2O ⇌ Glycine + L-Cysteine | cytosol | 3.4.11.1, 3.4.11.2, 3.4.11.23 | ald:GFH31_05465 or tav:G4V39_07670 or meg:DKB62_06195 | -
rxn33806_c: Isocitrate Dehydrogenase (Nadp+) | NADP + Isocitrate → NADPH + CO2 + 2-Oxoglutarate | cytosol | 1.1.1.42 | saca:FFV09_18005 | -
rxn12049_c: S-adenosylmethioninamine:cadaverine 3-aminopropyltransferase | Cadaverine + S-Adenosylmethioninamine ⇌ Aminopropylcadaverine + H+ + 5-Methylthioadenosine | cytosol | 2.5.1.16 | saca:FFV09_14580 | -
rxn33349_c: GLUTATHIONE PEROXIDASE 6 | H2O2 + 2 GSH → 2 H2O + Oxidized glutathione | cytosol | 1.11.1.9 | orh:Ornrh_0264 or saca:FFV09_16970 or saca:FFV09_01175 | -
rxn32133_c: Glutathione Reductase (Nadph) | NADPH + H+ + Oxidized glutathione ⇌ NADP + 2 GSH | cytosol | 1.6.4.2, 1.8.1.7 | saca:FFV09_20995 or saca:FFV09_12545 | -